Biotin metabolism in Lelliottia amnigena
Subsystem of Lelliottia_amnigena_S22_bc22_testmultiplegenomes (TheMEMOLab/SalmonMicrobialGenomeAtlas_SMGA), a genome-scale metabolic model of Lelliottia amnigena. It holds 6 reactions and 7 genes.
The model file names no subsystems; reactions are grouped by the subsystem or pathway that their identifiers have in BiGG, VMH, KEGG or MetaCyc, so a group may be only a fragment of its pathway.

1. 7 8 Diaminononanoate carbon dioxide cyclo ligase, EC 6.3.3.3
   ATP + CO2 + 7,8-Diaminononanoate => 3 H+ + ADP + Phosphate + Dethiobiotin  (cytosol)
   Genes: Lelliottia_amnigena_S22_bc22__testmultiplegenomes.RAST.CDS.993 or Lelliottia_amnigena_S22_bc22__testmultiplegenomes.RAST.CDS.155

2. 6 Carboxyhexanoyl CoA L alanine C carboxyhexanoyltransferase decarboxylating, EC 2.3.1.47
   H+ + L-Alanine + Pimeloyl-CoA => CO2 + Coenzyme A + 8-Amino-7-oxononanoate  (cytosol)
   Genes: Lelliottia_amnigena_S22_bc22__testmultiplegenomes.RAST.CDS.995

3. Biotin sulfoxide reductase
   H+ + Nicotinamide adenine dinucleotide phosphate - reduced + D-biotin d-sulfoxide => H2O + Nicotinamide adenine dinucleotide phosphate + Biotin  (cytosol)
   Genes: Lelliottia_amnigena_S22_bc22__testmultiplegenomes.RAST.CDS.2145 or Lelliottia_amnigena_S22_bc22__testmultiplegenomes.RAST.CDS.2145

4. biotin CoA ligase AMP forming, EC 6.2.1.11, 6.3.4.10, 6.3.4.11
   ATP + Biotin => Diphosphate + Biotinyl 5 AMP  (cytosol)
   Genes: Lelliottia_amnigena_S22_bc22__testmultiplegenomes.RAST.CDS.2604 or Lelliottia_amnigena_S22_bc22__testmultiplegenomes.RAST.CDS.2605

5. Biotinyl 5 AMP apo carboxylase ligase AMP forming, EC 6.3.4.10, 6.3.4.11, 6.3.4.15
   Biotinyl 5 AMP + Apocarboxylase (Lys residue) <=> H+ + AMP + Holocarboxylase (biotin covalent bound to Lys residue of apoC)  (cytosol)
   Genes: Lelliottia_amnigena_S22_bc22__testmultiplegenomes.RAST.CDS.2605 or Lelliottia_amnigena_S22_bc22__testmultiplegenomes.RAST.CDS.2604

6. pimelyl acyl carrier protein methyl ester hydrolase, EC 3.1.1.85
   H2O + O-[S-(6-methoxycarbonylhexanoyl)pantetheine-4'-phosphoryl]-L-serine(1-) residue <=> Methanol + 7-Hydroxy-7-oxoheptanoyl-[acyl-carrier protein]  (cytosol)
   Genes: Lelliottia_amnigena_S22_bc22__testmultiplegenomes.RAST.CDS.2737

Genes: Lelliottia_amnigena_S22_bc22__testmultiplegenomes.RAST.CDS.2604, Lelliottia_amnigena_S22_bc22__testmultiplegenomes.RAST.CDS.2605, Lelliottia_amnigena_S22_bc22__testmultiplegenomes.RAST.CDS.993, Lelliottia_amnigena_S22_bc22__testmultiplegenomes.RAST.CDS.155, Lelliottia_amnigena_S22_bc22__testmultiplegenomes.RAST.CDS.995, Lelliottia_amnigena_S22_bc22__testmultiplegenomes.RAST.CDS.2145, Lelliottia_amnigena_S22_bc22__testmultiplegenomes.RAST.CDS.2737